Organism: Physcomitrium patens
Source: MapMan bin assignment (PLAZA 5.0)

Genes assigned to this bin (1):
- LOC112280997 (ubiquitin-like protein ATG12)

MapMan bin: Protein homeostasis > autophagy > phagophore expansion > ATG12-ATG5-ATG16 conjugation system > ubiquitin-fold protein (ATG12)
Identifier: 19.3.3.3.1
Parent bin: Protein homeostasis > autophagy > phagophore expansion > ATG12-ATG5-ATG16 conjugation system
